Valine, leucine and isoleucine degradation - Lolium rigidum (rigid ryegrass)
KEGG pathway lrd00280
Organism: Lolium rigidum (rigid ryegrass) (Eukaryotes > Plants > Monocots > Grass family)
Derived from the reference map by orthology, which does not show that the pathway is active here.
Class: Metabolism > Amino acid metabolism

[Leucine degradation, leucine => acetoacetate + acetyl-CoA (module M00036, complete in this genome)]
1) L-Leucine <=> 4-Methyl-2-oxopentanoate. L-Leucine + 2-Oxoglutarate <=> 4-Methyl-2-oxopentanoate + L-Glutamate (R01090, EC 2.6.1.42). Catalysed by branched-chain amino acid aminotransferase: 124651985, 124654512, 124675805, 124676262, 124694291, 124694563, 124697030, 124706180.
2) 4-Methyl-2-oxopentanoate + Enzyme N6-(lipoyl)lysine => [Dihydrolipoyllysine-residue (2-methylpropanoyl)transferase] S-(3-methylbutanoyl)dihydrolipoyllysine. 4-Methyl-2-oxopentanoate + Thiamin diphosphate <=> 3-Methyl-1-hydroxybutyl-ThPP + CO2 (R07601, EC 1.2.4.4). Catalysed by 2-oxoisovalerate dehydrogenase E1 component subunit alpha: 124654040, 124655392; 2-oxoisovalerate dehydrogenase E1 component subunit beta: 124676266. Then: 3-Methyl-1-hydroxybutyl-ThPP + Enzyme N6-(lipoyl)lysine <=> [Dihydrolipoyllysine-residue (2-methylpropanoyl)transferase] S-(3-methylbutanoyl)dihydrolipoyllysine + Thiamin diphosphate (R07602, EC 1.2.4.4). Catalysed by 2-oxoisovalerate dehydrogenase E1 component subunit alpha: 124654040, 124655392; 2-oxoisovalerate dehydrogenase E1 component subunit beta: 124676266.
3) [Dihydrolipoyllysine-residue (2-methylpropanoyl)transferase] S-(3-methylbutanoyl)dihydrolipoyllysine => 3-Methylbutanoyl-CoA + Enzyme N6-(dihydrolipoyl)lysine. 3-Methylbutanoyl-CoA + Enzyme N6-(dihydrolipoyl)lysine <=> CoA + [Dihydrolipoyllysine-residue (2-methylpropanoyl)transferase] S-(3-methylbutanoyl)dihydrolipoyllysine (R04097, EC 2.3.1.168). Catalysed by 2-oxoisovalerate dehydrogenase E2 component (dihydrolipoyl transacylase): 124659419, 124659470.
4) Enzyme N6-(dihydrolipoyl)lysine => Enzyme N6-(lipoyl)lysine. Enzyme N6-(dihydrolipoyl)lysine + NAD+ <=> Enzyme N6-(lipoyl)lysine + NADH + H+ (R07618, EC 1.8.1.4). Catalysed by dihydrolipoyl dehydrogenase: 124646611, 124660301, 124662671, 124662672, 124706791, 124707935.
5) From the product of step 3: 3-Methylbutanoyl-CoA => 3-Methylcrotonyl-CoA. 3-Methylbutanoyl-CoA + FAD <=> 3-Methylcrotonyl-CoA + FADH2 (R04095, EC 1.3.8.4, 1.3.8.7). Catalysed by acyl-CoA dehydrogenase: 124677246; isovaleryl-CoA dehydrogenase: 124708446.
6) 3-Methylcrotonyl-CoA => 3-Methylglutaconyl-CoA. ATP + 3-Methylcrotonyl-CoA + HCO3- <=> ADP + Orthophosphate + 3-Methylglutaconyl-CoA (R04138, EC 6.4.1.4). Catalysed by 3-methylcrotonyl-CoA carboxylase alpha subunit: 124655857; 3-methylcrotonyl-CoA carboxylase beta subunit: 124683040.
7) 3-Methylglutaconyl-CoA <=> (S)-3-Hydroxy-3-methylglutaryl-CoA. Reaction R02085. No gene is listed for this step.
8) (S)-3-Hydroxy-3-methylglutaryl-CoA => Acetoacetate. (S)-3-Hydroxy-3-methylglutaryl-CoA <=> Acetyl-CoA + Acetoacetate (R01360, EC 4.1.3.4). Catalysed by hydroxymethylglutaryl-CoA lyase: 124651829, 124666484, 124690528.

[Further reactions]
  3-Methyl-2-oxobutanoic acid + Thiamin diphosphate => 2-Methyl-1-hydroxypropyl-ThPP. 3-Methyl-2-oxobutanoic acid + Thiamin diphosphate <=> 2-Methyl-1-hydroxypropyl-ThPP + CO2 (R07599, EC 1.2.4.4). Catalysed by 2-oxoisovalerate dehydrogenase E1 component subunit alpha: 124654040, 124655392; 2-oxoisovalerate dehydrogenase E1 component subunit beta: 124676266.
  2-Methyl-1-hydroxypropyl-ThPP + Enzyme N6-(lipoyl)lysine <=> [Dihydrolipoyllysine-residue (2-methylpropanoyl)transferase] S-(2-methylpropanoyl)dihydrolipoyllysine + Thiamin diphosphate (R07600, EC 1.2.4.4). Catalysed by 2-oxoisovalerate dehydrogenase E1 component subunit alpha: 124654040, 124655392; 2-oxoisovalerate dehydrogenase E1 component subunit beta: 124676266.
  (S)-3-Methyl-2-oxopentanoic acid + Thiamin diphosphate => 2-Methyl-1-hydroxybutyl-ThPP. (S)-3-Methyl-2-oxopentanoic acid + Thiamin diphosphate <=> 2-Methyl-1-hydroxybutyl-ThPP + CO2 (R07603, EC 1.2.4.4). Catalysed by 2-oxoisovalerate dehydrogenase E1 component subunit alpha: 124654040, 124655392; 2-oxoisovalerate dehydrogenase E1 component subunit beta: 124676266.
  Enzyme N6-(lipoyl)lysine + 2-Methyl-1-hydroxybutyl-ThPP => [Dihydrolipoyllysine-residue (2-methylpropanoyl)transferase] S-(2-methylbutanoyl)dihydrolipoyllysine + Thiamin diphosphate. 2-Methyl-1-hydroxybutyl-ThPP + Enzyme N6-(lipoyl)lysine <=> [Dihydrolipoyllysine-residue (2-methylpropanoyl)transferase] S-(2-methylbutanoyl)dihydrolipoyllysine + Thiamin diphosphate (R07604, EC 1.2.4.4). Catalysed by 2-oxoisovalerate dehydrogenase E1 component subunit alpha: 124654040, 124655392; 2-oxoisovalerate dehydrogenase E1 component subunit beta: 124676266.
  [Dihydrolipoyllysine-residue (2-methylpropanoyl)transferase] S-(2-methylbutanoyl)dihydrolipoyllysine => (S)-2-Methylbutanoyl-CoA + Enzyme N6-(dihydrolipoyl)lysine. (S)-2-Methylbutanoyl-CoA + Enzyme N6-(dihydrolipoyl)lysine <=> CoA + [Dihydrolipoyllysine-residue (2-methylpropanoyl)transferase] S-(2-methylbutanoyl)dihydrolipoyllysine (R03174, EC 2.3.1.168). Catalysed by 2-oxoisovalerate dehydrogenase E2 component (dihydrolipoyl transacylase): 124659419, 124659470.
  (S)-2-Methylbutanoyl-CoA => 2-Methylbut-2-enoyl-CoA. (S)-2-Methylbutanoyl-CoA + Acceptor <=> 2-Methylbut-2-enoyl-CoA + Reduced acceptor (R03172, EC 1.3.8.7). Catalysed by acyl-CoA dehydrogenase: 124677246.
  2-Methylbut-2-enoyl-CoA => (2S,3S)-3-Hydroxy-2-methylbutanoyl-CoA. (2S,3S)-3-Hydroxy-2-methylbutanoyl-CoA <=> 2-Methylbut-2-enoyl-CoA + H2O (R04204, EC 4.2.1.17). Catalysed by enoyl-CoA hydratase: 124681296, 124698236, 124702337, 124702340.
  2-Methylacetoacetyl-CoA => Propanoyl-CoA + Acetyl-CoA. Propanoyl-CoA + Acetyl-CoA <=> CoA + 2-Methylacetoacetyl-CoA (R00927, EC 2.3.1.16). Catalysed by acetyl-CoA acyltransferase 1: 124650647, 124691063, 124693535.
  Acetyl-CoA <=> Acetoacetyl-CoA. 2 Acetyl-CoA <=> CoA + Acetoacetyl-CoA (R00238, EC 2.3.1.16, 2.3.1.9). Catalysed by acetyl-CoA C-acetyltransferase: 124652828, 124661093, 124661114, 124674268, 124674765; acetyl-CoA acyltransferase 1: 124650647, 124691063, 124693535.
  Acetyl-CoA + Acetoacetyl-CoA => (S)-3-Hydroxy-3-methylglutaryl-CoA. (S)-3-Hydroxy-3-methylglutaryl-CoA + CoA <=> Acetyl-CoA + H2O + Acetoacetyl-CoA (R01978, EC 2.3.3.10). Catalysed by hydroxymethylglutaryl-CoA synthase: 124685295, 124697794, 124701103, 124701252.
  [Dihydrolipoyllysine-residue (2-methylpropanoyl)transferase] S-(2-methylpropanoyl)dihydrolipoyllysine => 2-Methylpropanoyl-CoA + Enzyme N6-(dihydrolipoyl)lysine. 2-Methylpropanoyl-CoA + Enzyme N6-(dihydrolipoyl)lysine <=> CoA + [Dihydrolipoyllysine-residue (2-methylpropanoyl)transferase] S-(2-methylpropanoyl)dihydrolipoyllysine (R02662, EC 2.3.1.168). Catalysed by 2-oxoisovalerate dehydrogenase E2 component (dihydrolipoyl transacylase): 124659419, 124659470.
  2-Methylpropanoyl-CoA => 2-Methylprop-2-enoyl-CoA. 2-Methylpropanoyl-CoA + Acceptor <=> 2-Methylprop-2-enoyl-CoA + Reduced acceptor (R02661, EC 1.3.8.7). Catalysed by acyl-CoA dehydrogenase: 124677246.
  2-Methylprop-2-enoyl-CoA => (S)-3-Hydroxyisobutyryl-CoA. 2-Methylprop-2-enoyl-CoA + H2O <=> (S)-3-Hydroxyisobutyryl-CoA (R04224, EC 4.2.1.17). Catalysed by enoyl-CoA hydratase: 124681296, 124698236, 124702337, 124702340.
  (S)-3-Hydroxyisobutyryl-CoA => (S)-3-Hydroxyisobutyrate. (S)-3-Hydroxyisobutyryl-CoA + H2O <=> CoA + (S)-3-Hydroxyisobutyrate (R05064, EC 3.1.2.4). Catalysed by 3-hydroxyisobutyryl-CoA hydrolase: 124695091, 124708751.
  (S)-3-Hydroxyisobutyrate <=> (S)-Methylmalonate semialdehyde. (S)-3-Hydroxyisobutyrate + NAD+ <=> (S)-Methylmalonate semialdehyde + NADH + H+ (R05066, EC 1.1.1.31). Catalysed by 3-hydroxyisobutyrate/3-hydroxypropionate dehydrogenase: 124684457.
  (S)-Methylmalonate semialdehyde => Methylmalonate. (S)-Methylmalonate semialdehyde + NAD+ + H2O <=> Methylmalonate + NADH + H+ (R03869, EC 1.2.1.3). Catalysed by aldehyde dehydrogenase (NAD+): 124651603, 124652385, 124676766, 124676847, 124685338, 124687486, 124687521, 124688244, 124692476, 124707393; aldehyde dehydrogenase family 7 member A1: 124652846, 124657737.
  Methylmalonate => (R)-Methylmalonyl-CoA. Methylmalonate + CoA + ATP <=> (R)-Methylmalonyl-CoA + AMP + Diphosphate (R03383, EC 6.2.1.-). Catalysed by malonyl-CoA/methylmalonyl-CoA synthetase: 124660882.
  3-Methylcrotonyl-CoA <=> 3-Hydroxyisovaleryl-CoA. 3-Hydroxyisovaleryl-CoA <=> 3-Methylcrotonyl-CoA + H2O (R04137, EC 4.2.1.17). Catalysed by enoyl-CoA hydratase: 124681296, 124698236, 124702337, 124702340.
  L-Valine <=> 3-Methyl-2-oxobutanoic acid. L-Valine + 2-Oxoglutarate <=> 3-Methyl-2-oxobutanoic acid + L-Glutamate (R01214, EC 2.6.1.42). Catalysed by branched-chain amino acid aminotransferase: 124651985, 124654512, 124675805, 124676262, 124694291, 124694563, 124697030, 124706180.
  (R)-3-Amino-2-methylpropanoate <=> 2-Methyl-3-oxopropanoate. (R)-3-Amino-2-methylpropanoate + Pyruvate <=> 2-Methyl-3-oxopropanoate + L-Alanine (R02050, EC 2.6.1.40). Catalysed by alanine-glyoxylate transaminase / (R)-3-amino-2-methylpropionate-pyruvate transaminase: 124695970, 124698211, 124698310, 124701555, 124706803, 124707676.
  2-Methyl-3-oxopropanoate => Propanoyl-CoA. 2-Methyl-3-oxopropanoate + CoA + NAD+ <=> Propanoyl-CoA + CO2 + NADH + H+ (R00922, EC 1.2.1.27). Catalysed by malonate-semialdehyde dehydrogenase (acetylating) / methylmalonate-semialdehyde dehydrogenase: 124667255.
  L-Isoleucine <=> (S)-3-Methyl-2-oxopentanoic acid. L-Isoleucine + 2-Oxoglutarate <=> (S)-3-Methyl-2-oxopentanoic acid + L-Glutamate (R02199, EC 2.6.1.42). Catalysed by branched-chain amino acid aminotransferase: 124651985, 124654512, 124675805, 124676262, 124694291, 124694563, 124697030, 124706180.

[Modules complete in this genome]
  Leucine degradation, leucine => acetoacetate + acetyl-CoA (M00036)
